Peptidyl-diphthamide biosynthesis in Ramazzottius varieornatus

Class: Protein modification. Proteins placed by automatic annotation (unreviewed entries).

Member: diphthine--ammonia ligase (EC 6.3.1.14). Genes: RvY_08643-1 (RvY_08643, A0A1D1V6M6)
  diphthine-[translation elongation factor 2] + NH4(+) + ATP = diphthamide-[translation elongation factor 2] + AMP + diphosphate + H(+) [RHEA:19753]
Member: 2-(3-amino-3-carboxypropyl)histidine synthase (EC 2.5.1.108). Genes: RvY_12422-1 (RvY_12422, A0A1D1VS32)
  L-histidyl-[translation elongation factor 2] + S-adenosyl-L-methionine = 2-[(3S)-amino-3-carboxypropyl]-L-histidyl-[translation elongation factor 2] + S-methyl-5'-thioadenosine + H(+) [RHEA:36783]
Member: diphthine methyl ester synthase (EC 2.1.1.314). Genes: RvY_19241-1 (RvY_19241, A0A1D1W8R3)
  2-[(3S)-amino-3-carboxypropyl]-L-histidyl-[translation elongation factor 2] + 4 S-adenosyl-L-methionine = diphthine methyl ester-[translation elongation factor 2] + 4 S-adenosyl-L-homocysteine + 3 H(+) [RHEA:42652]
Other members. Genes: RvY_12664-1 (RvY_12664, A0A1D1VM93)
